One subsystem of EMBL GEMs Nocardia miyunensis NBRC 108239, a genome-scale metabolic model of Nocardia miyunensis NBRC 108239: 120 reactions and 121 genes.
The model file names no subsystems; reactions are grouped by the subsystem or pathway that their identifiers have in BiGG, VMH, KEGG or MetaCyc, so a group may be only a fragment of its pathway.

1. 4-amino-4-deoxychorismate synthase, EC 2.6.1.85
   Chorismate + L-Glutamine -> 4-amino-4-deoxychorismate + L-Glutamate  (cytosol)

2. 4-aminobenzoate synthase, EC 4.1.3.38
   4-amino-4-deoxychorismate -> 4-Aminobenzoate + H+ + Pyruvate  (cytosol)
   Genes: WP_067666667.1 or WP_067670131.1 or WP_084530596.1

3. Dihydropteroate synthase, EC 2.5.1.15
   4-Aminobenzoate + 6-hydroxymethyl-dihydropterin pyrophosphate -> Dihydropteroate + Diphosphate  (cytosol)
   Genes: WP_067667714.1 or WP_067668338.1

4. Dihydrofolate synthase, EC 6.3.2.17
   ATP + Dihydropteroate + L-Glutamate -> ADP + 7,8-Dihydrofolate + H+ + Phosphate  (cytosol)
   Genes: WP_067683981.1

5. Dihydrofolate reductase, EC 1.5.1.3
   7,8-Dihydrofolate + H+ + NADPH <-> NADP+ + 5,6,7,8-Tetrahydrofolate  (cytosol)
   Genes: WP_067672138.1

6. 1-deoxy-D-xylulose 5-phosphate synthase, EC 2.2.1.7
   Glyceraldehyde 3-phosphate + H+ + Pyruvate -> CO2 + 1-deoxy-D-xylulose 5-phosphate  (cytosol)
   Genes: WP_067664604.1

7. 1-deoxy-D-xylulose reductoisomerase, EC 1.1.1.267
   1-deoxy-D-xylulose 5-phosphate + H+ + NADPH -> 2-C-methyl-D-erythritol 4-phosphate + NADP+  (cytosol)
   Genes: WP_067676324.1

8. 2-C-methyl-D-erythritol 4-phosphate cytidylyltransferase, EC 2.7.7.60
   2-C-methyl-D-erythritol 4-phosphate + CTP + H+ -> 4-(cytidine 5'-diphospho)-2-C-methyl-D-erythritol + Diphosphate  (cytosol)
   Genes: WP_084530905.1

9. 4-(cytidine 5'-diphospho)-2-C-methyl-D-erythritol kinase, EC 2.7.1.148
   4-(cytidine 5'-diphospho)-2-C-methyl-D-erythritol + ATP -> 2-phospho-4-(cytidine 5'-diphospho)-2-C-methyl-D-erythritol + ADP + H+  (cytosol)
   Genes: WP_067670472.1

10. 2-C-methyl-D-erythritol 2,4-cyclodiphosphate synthase, EC 4.6.1.12
   2-phospho-4-(cytidine 5'-diphospho)-2-C-methyl-D-erythritol -> 2-C-methyl-D-erythritol 2,4-cyclodiphosphate + CMP  (cytosol)
   Genes: WP_067668316.1

11. 2C-methyl-D-erythritol 2,4 cyclodiphosphate dehydratase
   2-C-methyl-D-erythritol 2,4-cyclodiphosphate + NADH -> 1-hydroxy-2-methyl-2-(E)-butenyl 4-diphosphate + H2O + NAD+  (cytosol)
   Genes: WP_084531738.1

12. 1-hydroxy-2-methyl-2-(E)-butenyl 4-diphosphate reductase (dmpp), EC 1.17.1.2
   H+ + 1-hydroxy-2-methyl-2-(E)-butenyl 4-diphosphate + NADH -> Dimethylallyl diphosphate + H2O + NAD+  (cytosol)
   Genes: WP_067668916.1 or WP_067681860.1

13. Dimethylallyltranstransferase, EC 2.5.1.1
   Dimethylallyl diphosphate + Isopentenyl diphosphate -> Geranyl diphosphate + Diphosphate  (cytosol)
   Genes: WP_084531668.1

14. Geranyltranstransferase, EC 2.5.1.10
   Geranyl diphosphate + Isopentenyl diphosphate -> Farnesyl diphosphate + Diphosphate  (cytosol)
   Genes: WP_084531668.1 or WP_084532088.1

15. Octaprenyl pyrophosphate synthase, EC 2.5.1.90
   Farnesyl diphosphate + 5 Isopentenyl diphosphate -> All-trans-Octaprenyl diphosphate + 5 Diphosphate  (cytosol)

16. 1,4-dihydroxy-2-naphthoate octaprenyltransferase
   1,4-Dihydroxy-2-naphthoate + All-trans-Octaprenyl diphosphate -> 2-Demethylmenaquinone 8 + CO2 + H+ + Diphosphate  (cytosol)
   Genes: WP_067674655.1

17. S-adenosylmethione:2-demethylmenaquinone methyltransferase
   2-Demethylmenaquinone 8 + S-Adenosyl-L-methionine -> S-Adenosyl-L-homocysteine + H+ + Menaquinone 8  (cytosol)
   Genes: WP_067663563.1 or WP_067668037.1 or WP_084532355.1

18. L-aspartate oxidase
   L-Aspartate + Menaquinone 8 -> H+ + Iminoaspartate + Menaquinol 8  (cytosol)
   Genes: WP_084530320.1

19. Quinolinate synthase, EC 2.5.1.72
   Dihydroxyacetone phosphate + Iminoaspartate -> 2 H2O + Phosphate + Quinolinate  (cytosol)
   Genes: WP_067668833.1

20. Nicotinate-nucleotide diphosphorylase (carboxylating), EC 2.4.2.19
   2 H+ + 5-Phospho-alpha-D-ribose 1-diphosphate + Quinolinate -> CO2 + Nicotinate D-ribonucleotide + Diphosphate  (cytosol)
   Genes: WP_067668838.1

21. Undecaprenyl diphosphate synthase, EC 2.5.1, 2.5.1.31, 2.5.1.
   Farnesyl diphosphate + 8 Isopentenyl diphosphate -> 8 Diphosphate + Undecaprenyl diphosphate  (cytosol)
   Genes: WP_084530939.1

22. Isopentenyl-diphosphate D-isomerase, EC 5.3.3.2
   Isopentenyl diphosphate <-> Dimethylallyl diphosphate  (cytosol)
   Genes: WP_067666447.1 or WP_084531031.1

23. 1-hydroxy-2-methyl-2-(E)-butenyl 4-diphosphate reductase (ipdp), EC 1.17.1.2
   H+ + 1-hydroxy-2-methyl-2-(E)-butenyl 4-diphosphate + NADH -> H2O + Isopentenyl diphosphate + NAD+  (cytosol)
   Genes: WP_067668916.1 or WP_067681860.1

24. Pyridoxine 5'-phosphate synthase
   1-deoxy-D-xylulose 5-phosphate + NAD+ + O-Phospho-4-hydroxy-L-threonine -> CO2 + H+ + 2 H2O + NADH + Pyridoxine 5'-phosphate + Phosphate  (cytosol)

25. Pyridoxine 5'-phosphate oxidase, EC 1.4.3.5
   O2 + Pyridoxine 5'-phosphate -> Hydrogen peroxide + Pyridoxal 5'-phosphate  (cytosol)
   Genes: WP_084531198.1 or WP_084532192.1

26. D-alanine transaminase
   D-Alanine + Pyridoxal 5'-phosphate -> Pyridoxamine 5'-phosphate + Pyruvate  (cytosol)

27. Hypothetical enyme, EC 3.1.3.74
   H2O + Pyridoxamine 5'-phosphate -> Phosphate + Pyridoxamine  (cytosol)
   Genes: WP_067681184.1

28. Pyridoxamine 5'-phosphate oxidase, EC 1.4.3.5
   H2O + O2 + Pyridoxamine 5'-phosphate -> Hydrogen peroxide + Ammonium + Pyridoxal 5'-phosphate  (cytosol)
   Genes: WP_084531198.1 or WP_084532192.1

29. Pyridoxal 5-phosphate phosphatase, EC 3.1.3.74
   H2O + Pyridoxal 5'-phosphate -> Phosphate + Pyridoxal  (cytosol)
   Genes: WP_067663738.1 or WP_067665340.1 or WP_067681184.1

30. Pyridoxal kinase, EC 2.7.1.35
   ATP + Pyridoxal -> ADP + H+ + Pyridoxal 5'-phosphate  (cytosol)

31. Pyridoxine 5-phosphate phosphatase, EC 3.1.3.74
   H2O + Pyridoxine 5'-phosphate -> Phosphate + Pyridoxine  (cytosol)
   Genes: WP_067665340.1 or WP_067681184.1

32. Thiazole phosphate synthesis
   ATP + L-Cysteine + 1-deoxy-D-xylulose 5-phosphate + L-Tyrosine -> 4-Methyl-5-(2-phosphoethyl)-thiazole + L-Alanine + AMP + CO2 + H+ + H2O + Diphosphate + 4-Hydroxy-benzyl alcohol  (cytosol)
   Genes: WP_067681087.1 or WP_067681093.1

33. Thiamine-phosphate diphosphorylase, EC 2.5.1.3
   2-Methyl-4-amino-5-hydroxymethylpyrimidine diphosphate + 4-Methyl-5-(2-phosphoethyl)-thiazole + H+ -> Diphosphate + Thiamin monophosphate  (cytosol)
   Genes: WP_067681096.1

34. Thiamine-phosphate kinase, EC 2.7.4.16
   ATP + Thiamin monophosphate -> ADP + Thiamine diphosphate  (cytosol)
   Genes: WP_084530616.1 or WP_084531085.1

35. 2-oxoglutarate decarboxylase, EC 4.1.1.71
   2-Oxoglutarate + H+ + Thiamine diphosphate -> CO2 + Succinate semialdehyde-thiamin diphosphate anion  (cytosol)
   Genes: WP_067674633.1

36. 2-succinyl-6-hydroxy-2,4-cyclohexadiene 1-carboxylate synthase
   Isochorismate + Succinate semialdehyde-thiamin diphosphate anion -> 2-Succinyl-6-hydroxy-2,4-cyclohexadiene-1-carboxylate + Pyruvate + Thiamine diphosphate  (cytosol)
   Genes: WP_067674633.1

37. O-succinylbenzoate-CoA synthase, EC 4.2.1.113
   2-Succinyl-6-hydroxy-2,4-cyclohexadiene-1-carboxylate -> H2O + O-Succinylbenzoate  (cytosol)
   Genes: WP_067676398.1 or WP_067677470.1

38. O-succinylbenzoate-CoA ligase, EC 6.2.1.26
   ATP + CoA + O-Succinylbenzoate -> AMP + Diphosphate + O-Succinylbenzoyl-CoA  (cytosol)
   Genes: WP_067674644.1 or WP_067684196.1

39. 1,4-dihydroxy-2-napthoyl-CoA synthase
   H+ + O-Succinylbenzoyl-CoA -> 1,4-dihydroxy-2-napthoyl-CoA + H2O  (cytosol)
   Genes: WP_067662144.1

40. 1,4-dihydroxy-2-napthoyl-CoA thioesterase
   1,4-dihydroxy-2-napthoyl-CoA + H2O -> CoA + 1,4-Dihydroxy-2-naphthoate + H+  (cytosol)

41. Naphthoate synthase, EC 4.1.3.36
   O-Succinylbenzoyl-CoA -> CoA + 1,4-Dihydroxy-2-naphthoate  (cytosol)
   Genes: WP_067662144.1 or WP_067668157.1 or WP_067674769.1

42. Thiamin pyrophosphatase, EC 3.6.1.15
   H2O + Thiamine diphosphate -> H+ + Phosphate + Thiamin monophosphate  (cytosol)
   Genes: WP_067665871.1

43. Glutamyl-tRNA synthetase, EC 6.1.1.24
   ATP + L-Glutamate + TRNA (Glu) -> AMP + L-Glutamyl-tRNA(Glu) + Diphosphate  (cytosol)
   Genes: WP_067663977.1

44. Glutamyl-tRNA reductase, EC 1.2.1.70
   L-Glutamyl-tRNA(Glu) + H+ + NADPH -> L-Glutamate 1-semialdehyde + NADP+ + TRNA (Glu)  (cytosol)
   Genes: WP_067674729.1

45. Glutamate-1-semialdehyde aminotransferase, EC 5.4.3.8
   L-Glutamate 1-semialdehyde <-> 5-Amino-4-oxopentanoate  (cytosol)
   Genes: WP_067674791.1 or WP_084531777.1

46. Porphobilinogen synthase, EC 4.2.1.24
   2 5-Amino-4-oxopentanoate -> H+ + 2 H2O + Porphobilinogen  (cytosol)
   Genes: WP_067674797.1

47. Hydroxymethylbilane synthase, EC 4.3.1.8
   H2O + 4 Porphobilinogen -> Hydroxymethylbilane + 4 Ammonium  (cytosol)
   Genes: WP_067674726.1

48. Uroporphyrinogen-III synthase, EC 4.2.1.75
   Hydroxymethylbilane -> H2O + Uroporphyrinogen III  (cytosol)
   Genes: WP_067674724.1

49. Uroporphyrinogen methyltransferase, EC 2.1.1.107
   2 S-Adenosyl-L-methionine + Uroporphyrinogen III -> 2 S-Adenosyl-L-homocysteine + Dihydrosirohydrochlorin + H+  (cytosol)
   Genes: WP_067676289.1

50. Sirohydrochlorin dehydrogenase (NAD), EC 1.3.1.76
   Dihydrosirohydrochlorin + NAD+ -> H+ + NADH + Sirohydrochlorin  (cytosol)
   Genes: WP_067676289.1

51. Sirohydrochlorin ferrochelatase, EC 4.99.1.4
   Fe2+ + Sirohydrochlorin -> 3 H+ + Siroheme  (cytosol)
   Genes: WP_067676289.1

52. SHCHD3
   Dihydrosirohydrochlorin + NAD+ -> H+ + NADH + Sirohydrochlorin 2  (cytosol)
   Genes: WP_067676289.1

53. Uroporphyrinogen decarboxylase (uroporphyrinogen III), EC 4.1.1.37
   4 H+ + Uroporphyrinogen III -> 4 CO2 + Coproporphyrinogen III  (cytosol)
   Genes: WP_067664601.1

54. Coproporphyrinogen oxidase (O2 required), EC 1.3.3.3
   Coproporphyrinogen III + 2 H+ + O2 -> 2 CO2 + 2 H2O + Protoporphyrinogen IX  (cytosol)
   Genes: WP_084530546.1

55. Protoporphyrinogen oxidase (aerobic), EC 1.3.3.4
   1.5 O2 + Protoporphyrinogen IX -> 3 H2O + Protoporphyrin  (cytosol)
   Genes: WP_067664599.1 or WP_067671501.1 or WP_067679098.1

56. Ferrochelatase, EC 4.99.1.1
   Fe2+ + Protoporphyrin -> 2 H+ + Protoheme  (cytosol)
   Genes: WP_067676796.1

57. O-Phospho-4-hydroxy-L-threonine:2-oxoglutarate aminotransferase, EC 2.6.1.52
   L-Glutamate + 2-Oxo-3-hydroxy-4-phosphobutanoate <-> 2-Oxoglutarate + O-Phospho-4-hydroxy-L-threonine  (cytosol)
   Genes: WP_067670014.1

58. 4-Hydroxy-L-threonine synthase, EC 4.2.3.1
   H2O + O-Phospho-4-hydroxy-L-threonine -> 4-Hydroxy-L-threonine + Phosphate  (cytosol)
   Genes: WP_067679113.1

59. 4-Hydroxy-L-threonine kinase, EC 2.7.1
   4-Hydroxy-L-threonine + ATP -> ADP + H+ + O-Phospho-4-hydroxy-L-threonine  (cytosol)

60. S-adenosylmethione:2-demthylmenaquinole methyltransferase (menaquinone 8), EC 2.1.1.163
   2-Demethylmenaquinol 8 + S-Adenosyl-L-methionine -> S-Adenosyl-L-homocysteine + H+ + Menaquinol 8  (cytosol)
   Genes: WP_067668037.1 or WP_067681332.1 or WP_084532355.1

61. 5-amino-6-(5-phosphoribosylamino)uracil reductase, EC 1.1.1.193
   5-Amino-6-(5'-phosphoribosylamino)uracil + H+ + NADPH -> 5-Amino-6-(5'-phosphoribitylamino)uracil + NADP+  (cytosol)
   Genes: WP_067664586.1

62. Pyrimidine phosphatase, EC 3.1.3.-
   5-Amino-6-(5'-phosphoribitylamino)uracil + H2O -> 4-(1-D-Ribitylamino)-5-aminouracil + Phosphate  (cytosol)

63. Riboflavin synthase, EC 2.5.1.78
   4-(1-D-Ribitylamino)-5-aminouracil + 3,4-dihydroxy-2-butanone 4-phosphate -> 6,7-Dimethyl-8-(1-D-ribityl)lumazine + 2 H2O + Phosphate  (cytosol)
   Genes: WP_067682840.1 or (WP_067677946.1 and WP_067677952.1)

64. Riboflavin synthase, EC 2.5.1.9
   2 6,7-Dimethyl-8-(1-D-ribityl)lumazine -> 4-(1-D-Ribitylamino)-5-aminouracil + Riboflavin  (cytosol)
   Genes: WP_067682840.1 or (WP_067677946.1 and WP_067677952.1)

65. Riboflavin kinase, EC 2.7.1.26
   ATP + Riboflavin -> ADP + FMN + H+  (cytosol)
   Genes: WP_067666515.1 or WP_084531907.1

66. FMN adenylyltransferase, EC 2.7.7.2
   ATP + FMN + H+ -> FAD + Diphosphate  (cytosol)
   Genes: WP_084531907.1

67. FMN reductase, EC 1.5.1.42
   FMN + H+ + NADH -> Reduced FMN + NAD+  (cytosol)
   Genes: WP_067669664.1 or WP_067680958.1

68. FMN reductase, EC 1.5.1.39
   FMN + H+ + NADPH -> Reduced FMN + NADP+  (cytosol)
   Genes: WP_067680958.1

69. Aspartate 1-decarboxylase, EC 4.1.1.15
   L-Aspartate + H+ -> Beta-Alanine + CO2  (cytosol)
   Genes: WP_067668272.1

70. Pantothenate synthase, EC 6.3.2.1
   Beta-Alanine + ATP + (R)-Pantoate -> AMP + H+ + (R)-Pantothenate + Diphosphate  (cytosol)
   Genes: WP_067668274.1

71. Pantothenate kinase, EC 2.7.1.33
   ATP + (R)-Pantothenate -> D-4'-Phosphopantothenate + ADP + H+  (cytosol)
   Genes: WP_067668270.1 or WP_067681899.1

72. Phosphopantothenate-cysteine ligase, EC 6.3.2.5
   D-4'-Phosphopantothenate + CTP + L-Cysteine -> N-((R)-4-Phosphopantothenoyl)-L-cysteine + CMP + H+ + Diphosphate  (cytosol)
   Genes: WP_067674782.1 or WP_067677990.1

73. Phosphopantothenoylcysteine decarboxylase, EC 4.1.1.36
   N-((R)-4-Phosphopantothenoyl)-L-cysteine + H+ -> CO2 + Pantetheine 4'-phosphate  (cytosol)
   Genes: WP_067674782.1 or WP_067677990.1

74. Pantetheine-phosphate adenylyltransferase, EC 2.7.7.3
   ATP + H+ + Pantetheine 4'-phosphate -> Dephospho-CoA + Diphosphate  (cytosol)
   Genes: WP_067669522.1

75. Dephospho-CoA kinase, EC 2.7.1.24
   ATP + Dephospho-CoA -> ADP + CoA + H+  (cytosol)
   Genes: WP_067669059.1

76. L-aspartate oxidase
   L-Aspartate + Ubiquinone-8 -> H+ + Iminoaspartate + Ubiquinol-8  (cytosol)
   Genes: WP_084530320.1

77. L-aspartate oxidase, EC 1.5.99
   L-Aspartate + Fumarate -> H+ + Iminoaspartate + Succinate  (cytosol)
   Genes: WP_067668836.1 or WP_084530320.1

78. L-aspartate oxidase, EC 1.4.3.16
   L-Aspartate + O2 -> H+ + Hydrogen peroxide + Iminoaspartate  (cytosol)
   Genes: WP_084530320.1

79. Biotin synthase (ala-L producing)
   L-Cysteine + Dethiobiotin -> L-Alanine + Biotin + 2 H+  (cytosol)
   Genes: WP_067668821.1

80. Biotin synthase, EC 2.8.1.6
   Dethiobiotin + 2 Sulfur <-> Biotin + Hydrogen sulfide  (cytosol)
   Genes: WP_067668821.1

81. Cobinamide adenyltransferase, EC 2.5.1.17
   ATP + Cobinamide + H+ <-> Adenosyl cobinamide + Inorganic triphosphate  (cytosol)
   Genes: WP_067676362.1

82. Cob(I)alamin adenosyltransferase, EC 2.5.1.17
   ATP + Cob(I)alamin + H+ <-> Adenosylcobalamin + Inorganic triphosphate  (cytosol)
   Genes: WP_067676362.1

83. Cobinamide adenyltransferase
   ATP + Cobinamide + H2O -> Adenosyl cobinamide + Phosphate + Diphosphate  (cytosol)

84. Cob(I)alamin adenosyltransferase, EC 2.5.1.17
   ATP + Cob(I)alamin + H2O -> Adenosylcobalamin + Phosphate + Diphosphate  (cytosol)

85. 3,4-Dihydroxy-2-butanone-4-phosphate synthase, EC 4.1.99.12
   D-Ribulose 5-phosphate -> 3,4-dihydroxy-2-butanone 4-phosphate + Formate + H+  (cytosol)
   Genes: WP_067668542.1 or WP_067677224.1

86. Erythrose 4-phosphate dehydrogenase, EC 1.2.1.72
   D-Erythrose 4-phosphate + H2O + NAD+ <-> 4-Phospho-D-erythronate + 2 H+ + NADH  (cytosol)

87. Erythronate 4-phosphate (4per) dehydrogenase, EC 1.1.1.290
   4-Phospho-D-erythronate + NAD+ <-> H+ + NADH + 2-Oxo-3-hydroxy-4-phosphobutanoate  (cytosol)

88. FAD reductase, EC 1.5.1.45
   FAD + H+ + NADH -> FADH2 + NAD+  (cytosol)
   Genes: WP_084531322.1

89. GDP diphosphokinase, EC 2.7.6.5
   ATP + GDP -> AMP + H+ + Guanosine 3',5'-bis(diphosphate)  (cytosol)

90. Guanosine-3',5'-bis(diphosphate) 3'-diphosphatase, EC 3.1.7.2
   H2O + Guanosine 3',5'-bis(diphosphate) -> GDP + Diphosphate  (cytosol)
   Genes: WP_084531245.1

91. Glutathione oxidoreductase, EC 1.8.1.7
   Oxidized glutathione + H+ + NADPH <-> 2 Reduced glutathione + NADP+  (cytosol)

92. Formaldehyde glutathione ligase (spontaneous), EC 4.4.1.22
   Formaldehyde + Reduced glutathione <-> Hydroxymethylglutathione  (cytosol)
   Genes: none (spontaneous)

93. Formaldehyde dehydrogenase, EC 1.1.1, 1.1.1.284
   Hydroxymethylglutathione + NAD+ <-> S-Formylglutathione + H+ + NADH  (cytosol)
   Genes: WP_067672982.1 or WP_067674497.1

94. S-Formylglutathione hydralase, EC 3.1.2.12
   S-Formylglutathione + H2O -> Formate + Reduced glutathione + H+  (cytosol)
   Genes: WP_067663888.1 or WP_067670186.1 or WP_084532011.1

95. GTP cyclohydrolase I, EC 3.5.4.16
   GTP + H2O -> 2-Amino-4-hydroxy-6-(erythro-1,2,3-trihydroxypropyl)dihydropteridine triphosphate + Formate + H+  (cytosol)
   Genes: WP_067668332.1

96. Dihydroneopterin triphosphate pyrophosphatase, EC 3.6.1.67
   2-Amino-4-hydroxy-6-(erythro-1,2,3-trihydroxypropyl)dihydropteridine triphosphate + H2O -> Dihydroneopterin monophosphate + H+ + Diphosphate  (cytosol)
   Genes: WP_067675687.1 or WP_067676606.1

97. Dihydroneopterin monophosphate dephosphorylase, EC 3.6.1.-
   Dihydroneopterin monophosphate + H2O -> Dihydroneopterin + Phosphate  (cytosol)
   Genes: WP_067666180.1 or WP_067675687.1

98. Dihydroneopterin aldolase reversible, EC 4.1.2.25
   Dihydroneopterin <-> 6-hydroxymethyl dihydropterin + Glycolaldehyde  (cytosol)
   Genes: WP_067668280.1

99. 6-hydroxymethyl-dihydropterin pyrophosphokinase, EC 2.7.6.3
   6-hydroxymethyl dihydropterin + ATP -> 6-hydroxymethyl-dihydropterin pyrophosphate + AMP + H+  (cytosol)

100. GTP diphosphokinase, EC 2.7.6.5
   ATP + GTP -> AMP + Guanosine 3'-diphosphate 5'-triphosphate + H+  (cytosol)
   Genes: WP_067666595.1 or WP_084531808.1

101. Guanosine 3'-diphosphate 5'-triphosphate 3'-diphosphatase, EC 3.1.7.2
   Guanosine 3'-diphosphate 5'-triphosphate + H2O -> GTP + Diphosphate  (cytosol)
   Genes: WP_084531245.1

102. Hydroxymethylpyrimidine kinase (ATP), EC 2.7.1.49
   4-Amino-5-hydroxymethyl-2-methylpyrimidine + ATP -> 4-Amino-2-methyl-5-phosphomethylpyrimidine + ADP + H+  (cytosol)
   Genes: WP_067681664.1

103. Phosphomethylpyrimidine kinase, EC 2.7.4.7
   4-Amino-2-methyl-5-phosphomethylpyrimidine + ATP -> 2-Methyl-4-amino-5-hydroxymethylpyrimidine diphosphate + ADP  (cytosol)
   Genes: WP_067681664.1

104. 2-Methyl-4-amino-5-hydroxymethylpyrimidine diphosphatase
   2-Methyl-4-amino-5-hydroxymethylpyrimidine diphosphate + H2O -> 4-Amino-2-methyl-5-phosphomethylpyrimidine + H+ + Phosphate  (cytosol)
   Genes: WP_067665871.1

105. Isochorismate synthase, EC 5.4.4.2
   Chorismate <-> Isochorismate  (cytosol)
   Genes: WP_067673590.1

106. Isochorismatase, EC 3.3.2.1
   H2O + Isochorismate -> 2,3-Dihydro-2,3-dihydroxybenzoate + Pyruvate  (cytosol)
   Genes: WP_067665847.1 or WP_084531943.1

107. 2,3-dihydro-2,3-dihydroxybenzoate dehydrogenase, EC 1.3.1.28
   2,3-Dihydro-2,3-dihydroxybenzoate + NAD+ <-> 2,3-Dihydroxybenzoate + H+ + NADH  (cytosol)
   Genes: WP_067662206.1 or WP_067679453.1

108. 2,3-dihydroxybenzoate adenylate synthase, EC 2.7.7.58
   2,3-Dihydroxybenzoate + ATP + H+ -> (2,3-Dihydroxybenzoyl)adenylate + Diphosphate  (cytosol)
   Genes: WP_067670060.1

109. Enterochelin synthase
   3 (2,3-Dihydroxybenzoyl)adenylate + 3 L-seryl-AMP -> 6 AMP + Enterochelin + 9 H+  (cytosol)
   Genes: WP_067676022.1 or WP_067678678.1

110. Enterochelin synthase
   3 (2,3-Dihydroxybenzoyl)adenylate + 3 L-seryl-AMP -> 6 AMP + Enterochelin + 6 H+  (cytosol)
   Genes: WP_067678678.1

111. 3-methyl-2-oxobutanoate hydroxymethyltransferase, EC 2.1.2.11
   3-Methyl-2-oxobutanoate + H2O + 5,10-Methylenetetrahydrofolate -> 2-Dehydropantoate + 5,6,7,8-Tetrahydrofolate  (cytosol)
   Genes: WP_067682844.1

112. 2-dehydropantoate 2-reductase, EC 1.1.1.169
   2-Dehydropantoate + H+ + NADPH -> NADP+ + (R)-Pantoate  (cytosol)
   Genes: WP_067669084.1

113. NAD diphosphatase, EC 3.6.1.9
   H2O + NAD+ -> AMP + 2 H+ + NMN  (cytosol)
   Genes: WP_067681476.1 or WP_084530770.1

114. NMN nucleosidase, EC 3.2.2.14
   H2O + NMN -> H+ + Nicotinamide + Alpha-D-Ribose 5-phosphate  (cytosol)

115. Nicotinamidase, EC 3.5.1.19
   H2O + Nicotinamide -> Nicotinate + Ammonium  (cytosol)
   Genes: WP_067665847.1 or WP_067670769.1 or WP_067679840.1 or WP_067682993.1 or WP_084530323.1 or WP_084532122.1

116. Nicotinic acid mononucleotide pyrophosphorylase, EC 6.3.4.21
   ATP + H2O + Nicotinate + 5-Phospho-alpha-D-ribose 1-diphosphate -> ADP + Nicotinate D-ribonucleotide + Phosphate + Diphosphate  (cytosol)
   Genes: WP_067670767.1

117. NAD kinase, EC 2.7.1.23
   ATP + NAD+ -> ADP + H+ + NADP+  (cytosol)
   Genes: WP_067665018.1

118. NAD synthase (nh3), EC 6.3.1.5
   ATP + Deamino-NAD+ + Ammonium -> AMP + H+ + NAD+ + Diphosphate  (cytosol)
   Genes: WP_067667329.1

119. Ribosylnicotinamide kinase, EC 2.7.1.22
   ATP + N Ribosylnicotinamide C11H15N2O5 -> ADP + H+ + NMN  (cytosol)
   Genes: WP_067663102.1

120. (L-seryl)adenylate synthase
   ATP + H+ + L-Serine <-> Diphosphate + L-seryl-AMP  (cytosol)
   Genes: WP_084532066.1

Subsystem: Cofactor and Prosthetic Group Biosynthesis